A KEGG organism pathway
Organism: Pyricularia grisea (Eukaryotes > Fungi > Ascomycetes > Sordariomycetes)
The steps and any description are KEGG's general ones. This genome's genes are matched to them by orthology.

Reaction sequence 1
1. Glycine => 5-Aminolevulinate. Succinyl-CoA + Glycine <=> 5-Aminolevulinate + CoA + CO2 (R00830, EC 2.3.1.37). Catalysed by 5-aminolevulinate synthase: PgNI_00852.
2. 5-Aminolevulinate => Porphobilinogen. 2 5-Aminolevulinate <=> Porphobilinogen + 2 H2O (R00036, EC 4.2.1.24). Catalysed by porphobilinogen synthase: PgNI_06391.
3. Porphobilinogen => Hydroxymethylbilane. 4 Porphobilinogen + H2O <=> Hydroxymethylbilane + 4 Ammonia (R00084, EC 2.5.1.61). Catalysed by hydroxymethylbilane synthase: PgNI_01465.
4. Hydroxymethylbilane => Uroporphyrinogen III. Hydroxymethylbilane <=> Uroporphyrinogen III + H2O (R03165, EC 4.2.1.75). Catalysed by uroporphyrinogen-III synthase: PgNI_01617.
5. Uroporphyrinogen III => Coproporphyrinogen III. Uroporphyrinogen III <=> Coproporphyrinogen III + 4 CO2 (R03197, EC 4.1.1.37). Catalysed by uroporphyrinogen decarboxylase: PgNI_03871.
6. Coproporphyrinogen III => Protoporphyrinogen IX. Coproporphyrinogen III + Oxygen <=> Protoporphyrinogen IX + 2 CO2 + 2 H2O (R03220, EC 1.3.3.3). Catalysed by coproporphyrinogen III oxidase: PgNI_08181.
7. Protoporphyrinogen IX => Protoporphyrin. Protoporphyrinogen IX + 3 Oxygen <=> Protoporphyrin + 3 Hydrogen peroxide (R03222, EC 1.3.3.4). Catalysed by protoporphyrinogen/coproporphyrinogen III oxidase: PgNI_06333.
8. Protoporphyrin => Heme. Protoporphyrin + Fe2+ <=> Heme + 2 H+ (R00310, EC 4.98.1.1). Catalysed by protoporphyrin/coproporphyrin ferrochelatase: PgNI_03988.

Reaction sequence 2 (genes listed for only part of it)
1. L-Glutamate => L-Glutamyl-tRNA(Glu). tRNA(Glu) + L-Glutamate + ATP <=> L-Glutamyl-tRNA(Glu) + Diphosphate + AMP (R05578, EC 6.1.1.17). Catalysed by glutamyl-tRNA synthetase: PgNI_09442, PgNI_01932.
2. L-Glutamyl-tRNA(Glu) => (S)-4-Amino-5-oxopentanoate. Reaction R04109. No gene is listed for this step.
3. (S)-4-Amino-5-oxopentanoate => 5-Aminolevulinate. 5-Aminolevulinate <=> (S)-4-Amino-5-oxopentanoate (R02272, EC 5.4.3.8). Catalysed by glutamate-1-semialdehyde 2,1-aminomutase: PgNI_01824.
4. 5-Aminolevulinate => Porphobilinogen. Reaction R00036 (PgNI_06391), as in step 2 of reaction sequence 1.
5. Porphobilinogen => Hydroxymethylbilane. Reaction R00084 (PgNI_01465), as in step 3 of reaction sequence 1.
6. Hydroxymethylbilane => Uroporphyrinogen III. Reaction R03165 (PgNI_01617), as in step 4 of reaction sequence 1.
7. Uroporphyrinogen III => Coproporphyrinogen III. Reaction R03197 (PgNI_03871), as in step 5 of reaction sequence 1.
8. Coproporphyrinogen III => Protoporphyrinogen IX. Reaction R03220 (PgNI_08181), as in step 6 of reaction sequence 1.
9. Protoporphyrinogen IX => Protoporphyrin. Reaction R03222 (PgNI_06333), as in step 7 of reaction sequence 1.
10. Protoporphyrin => Heme. Reaction R00310 (PgNI_03988), as in step 8 of reaction sequence 1.

Reaction sequence 3 (genes listed for only part of it)
1. L-Glutamyl-tRNA(Glu) => (S)-4-Amino-5-oxopentanoate. Reaction R04109. No gene is listed for this step.
2. (S)-4-Amino-5-oxopentanoate => 5-Aminolevulinate. Reaction R02272 (PgNI_01824), as in step 3 of reaction sequence 2.
3. 5-Aminolevulinate => Porphobilinogen. Reaction R00036 (PgNI_06391), as in step 2 of reaction sequence 1.
4. Porphobilinogen => Hydroxymethylbilane. Reaction R00084 (PgNI_01465), as in step 3 of reaction sequence 1.
5. Hydroxymethylbilane => Uroporphyrinogen III. Reaction R03165 (PgNI_01617), as in step 4 of reaction sequence 1.
6. Uroporphyrinogen III => Precorrin 2. 2 S-Adenosyl-L-methionine + Uroporphyrinogen III <=> 2 S-Adenosyl-L-homocysteine + Precorrin 2 (R03194, EC 2.1.1.107). Catalysed by uroporphyrin-III C-methyltransferase: PgNI_10153.
7. Precorrin 2 => Sirohydrochlorin. Precorrin 2 + NAD+ <=> Sirohydrochlorin + NADH + H+ (R03947, EC 1.3.1.76). Catalysed by precorrin-2 dehydrogenase / sirohydrochlorin ferrochelatase: PgNI_12405.
8. Sirohydrochlorin => Siroheme. Siroheme + 2 H+ <=> Fe2+ + Sirohydrochlorin (R02864, EC 4.99.1.4). Catalysed by precorrin-2 dehydrogenase / sirohydrochlorin ferrochelatase: PgNI_12405.

Reaction sequence 4 (genes listed for only part of it)
1. L-Glutamyl-tRNA(Glu) => (S)-4-Amino-5-oxopentanoate. Reaction R04109. No gene is listed for this step.
2. (S)-4-Amino-5-oxopentanoate => 5-Aminolevulinate. Reaction R02272 (PgNI_01824), as in step 3 of reaction sequence 2.
3. 5-Aminolevulinate => Porphobilinogen. Reaction R00036 (PgNI_06391), as in step 2 of reaction sequence 1.
4. Porphobilinogen => Hydroxymethylbilane. Reaction R00084 (PgNI_01465), as in step 3 of reaction sequence 1.
5. Hydroxymethylbilane => Uroporphyrinogen III. Reaction R03165 (PgNI_01617), as in step 4 of reaction sequence 1.
6. Uroporphyrinogen III => Coproporphyrinogen III. Reaction R03197 (PgNI_03871), as in step 5 of reaction sequence 1.
7. Coproporphyrinogen III => Coproporphyrin III. Coproporphyrinogen III + 3 Oxygen <=> Coproporphyrin III + 3 Hydrogen peroxide (R04178, EC 1.3.3.15). Catalysed by protoporphyrinogen/coproporphyrinogen III oxidase: PgNI_06333.
8. Coproporphyrin III => Fe-coproporphyrin III. Fe-coproporphyrin III + 2 H+ <=> Coproporphyrin III + Fe2+ (R11329, EC 4.99.1.9). Catalysed by protoporphyrin/coproporphyrin ferrochelatase: PgNI_03988.
9. Fe-coproporphyrin III => Heme. Reaction R11522. No gene is listed for this step.

Further reactions
- Uroporphyrinogen I => Coproporphyrinogen I. Uroporphyrinogen I <=> Coproporphyrinogen I + 4 CO2 (R04972, EC 4.1.1.37). Catalysed by uroporphyrinogen decarboxylase: PgNI_03871.
- Fe2+ => Fe3+. Oxygen + 4 Fe2+ + 4 H+ <=> 4 Fe3+ + 2 H2O (R00078, EC 1.16.3.1). Catalysed by frataxin: PgNI_05577.
- Bilirubin => Biliverdin. 2 Bilirubin + Oxygen <=> 2 Biliverdin + 2 H2O (R02394, EC 1.3.3.5). Catalysed by bilirubin oxidase: PgNI_01937, PgNI_02844, PgNI_03535.
- Heme => Cytochrome c. Cytochrome c <=> Apocytochrome c + Heme (R02480, EC 4.4.1.17). Catalysed by cytochrome c heme-lyase: PgNI_07463, PgNI_11950.
- Heme => Heme O. Heme + H2O + trans,trans-Farnesyl diphosphate <=> Heme O + Diphosphate (R07411, EC 2.5.1.141). Catalysed by heme o synthase: PgNI_02343.
- Heme O => Heme A. Heme O + H2O + 2 Acceptor <=> Heme A + 2 Reduced acceptor (R07412, EC 1.17.99.9). Catalysed by heme a synthase: PgNI_01344.

The pathway described above: Porphyrin metabolism - Pyricularia grisea
KEGG pathway pgri00860
Class: Metabolism > Metabolism of cofactors and vitamins

Modules complete in this genome
- Heme biosynthesis, animals and fungi, glycine => heme (M00868)
